Purine metabolism in unclassified Gemmiger (metagenomic species pangenome msp_0407)
Subsystem of Gut microbiome atlas model msp_0407, a genome-scale metabolic model of unclassified Gemmiger (metagenomic species pangenome msp_0407). It holds 63 reactions.
The model file names no subsystems; reactions are grouped by the subsystem or pathway that their identifiers have in BiGG, VMH, KEGG or MetaCyc, so a group may be only a fragment of its pathway.

1. ATP phosphohydrolase (protein-secreting) (rxn00062), EC 3.6.1.3, 3.6.1.5, 3.6.1.8, 3.6.1.15, 3.6.3.1, 3.6.3.2, 3.6.3.3, 3.6.3.4, 3.6.3.5, 3.6.3.6, 3.6.3.7, 3.6.3.8, 3.6.3.9, 3.6.3.10, 3.6.3.11, 3.6.3.12, 3.6.3.14, 3.6.3.15, 3.6.3.16, 3.6.3.17, 3.6.3.18, 3.6.3.19, 3.6.3.20, 3.6.3.21, 3.6.3.22, 3.6.3.23, 3.6.3.24, 3.6.3.25, 3.6.3.26, 3.6.3.27, 3.6.3.28, 3.6.3.29, 3.6.3.30, 3.6.3.31, 3.6.3.32, 3.6.3.33, 3.6.3.34, 3.6.3.35, 3.6.3.36, 3.6.3.37, 3.6.3.38, 3.6.3.39, 3.6.3.40, 3.6.3.41, 3.6.3.42, 3.6.3.43, 3.6.3.44, 3.6.3.46, 3.6.3.47, 3.6.3.48, 3.6.3.49, 3.6.3.50, 3.6.3.51, 3.6.3.52, 3.6.3.53, 3.6.4.1, 3.6.4.2, 3.6.4.3, 3.6.4.4, 3.6.4.5, 3.6.4.6, 3.6.4.7, 3.6.4.8, 3.6.4.9, 3.6.4.10, 3.6.4.11, 3.6.1.-
   H2O + ATP => ADP + Phosphate + H+  (cytosol)

2. ATP pyrophosphohydrolase (rxn00063), EC 3.6.1.8
   H2O + ATP => PPi + AMP  (cytosol)

3. ATP pyrophosphate-lyase (cyclizing) (rxn00065), EC 4.6.1.1
   ATP => PPi + cAMP  (cytosol)

4. ATP:AMP phosphotransferase (rxn00097), EC 2.7.4.3
   ATP + AMP <=> 2 ADP  (cytosol)

5. AMP phosphoribohydrolase (rxn00131), EC 3.2.2.4
   H2O + AMP <=> ribose-5-phosphate + Adenine  (cytosol)

6. AMP:pyrophosphate phosphoribosyltransferase (rxn00139), EC 2.4.2.7, 2.4.2.8
   PRPP + Adenine => PPi + AMP  (cytosol)

7. Adenosine ribohydrolase (rxn00927), EC 3.2.2.1, 3.2.2.7, 3.2.2.8
   H2O + Adenosine <=> D-Ribose + Adenine  (cytosol)

8. Guanosine ribohydrolase (rxn01226), EC 3.2.2.1, 3.2.2.8
   H2O + Guanosine <=> D-Ribose + Guanine  (cytosol)

9. Inosine ribohydrolase (rxn01299), EC 3.2.2.1, 3.2.2.2, 3.2.2.8
   H2O + Inosine <=> D-Ribose + HYXN  (cytosol)

10. Xanthosine ribohydrolase (rxn01545), EC 3.2.2.1, 3.2.2.8
   H2O + Xanthosine <=> D-Ribose + XAN  (cytosol)

11. XMP:pyrophosphate phosphoribosyltransferase (rxn01544), EC 2.4.2.22, 2.4.2.8
   PRPP + XAN => PPi + XMP  (cytosol)

12. IMP:NAD+ oxidoreductase (rxn00834), EC 1.1.1.205
   H2O + NAD + IMP <=> NADH + H+ + XMP  (cytosol)

13. Xanthosine-5'-phosphate:ammonia ligase (AMP-forming) (rxn00916), EC 6.3.4.1, 6.3.5.2
   ATP + NH3 + XMP <=> PPi + AMP + H+ + GMP  (cytosol)

14. ATP:(d)GMP phosphotransferase (rxn00239), EC 2.7.4.8
   ATP + GMP <=> ADP + GDP  (cytosol)

15. Guanosine 5'-monophosphate phosphohydrolase (rxn00913), EC 3.1.3.5, 3.1.3.5
   H2O + GMP => Phosphate + H+ + Guanosine  (cytosol)

16. guanosine:orthophosphate ribosyltransferase (rxn01548), EC 2.4.2.1, 2.4.2.15
   Phosphate + H+ + Guanosine <=> Guanine + Ribose 1-phosphate  (cytosol)

17. GMP:pyrophosphate phosphoribosyltransferase (rxn00915), EC 2.4.2.7, 2.4.2.8, 2.4.2.22
   PRPP + Guanine => PPi + GMP  (cytosol)

18. Guanine aminohydrolase (rxn01225), EC 3.5.4.3
   H2O + H+ + Guanine => NH3 + XAN  (cytosol)

19. Xanthosine:orthophosphate ribosyltransferase (rxn01649), EC 2.4.2.1
   Phosphate + H+ + Xanthosine <=> XAN + Ribose 1-phosphate  (cytosol)

20. Adenosine:orthophosphate ribosyltransferase (rxn01138), EC 2.4.2.1
   Phosphate + H+ + Adenosine <=> Adenine + Ribose 1-phosphate  (cytosol)

21. Deoxyadenosine:orthophosphate ribosyltransferase (rxn01859), EC 2.4.2.1, 2.4.2.4
   Phosphate + H+ + Deoxyadenosine <=> Adenine + deoxyribose-1-phosphate  (cytosol)

22. Deoxyguanosine:orthophosphate ribosyltransferase (rxn01446), EC 2.4.2.1, 2.4.2.4
   Phosphate + H+ + Deoxyguanosine <=> Guanine + deoxyribose-1-phosphate  (cytosol)

23. Deoxyinosine:orthophosphate ribosyltransferase (rxn01985), EC 2.4.2.1, 2.4.2.4
   Phosphate + H+ + Deoxyinosine <=> HYXN + deoxyribose-1-phosphate  (cytosol)

24. IMP:pyrophosphate phosphoribosyltransferase (rxn00836), EC 2.4.2.8
   PRPP + HYXN => PPi + IMP  (cytosol)

25. Inosine 5'-monophosphate phosphohydrolase (rxn00831), EC 3.1.3.5, 3.1.3.5
   H2O + IMP => Phosphate + H+ + Inosine  (cytosol)

26. inosine:orthophosphate ribosyltransferase (rxn01358), EC 2.4.2.1, 2.4.2.15
   Phosphate + H+ + Inosine <=> HYXN + Ribose 1-phosphate  (cytosol)

27. IMP 1,2-hydrolase (decyclizing) (rxn00832), EC 3.5.4.10
   H2O + IMP <=> FAICAR  (cytosol)

28. IMP:L-aspartate ligase (GDP-forming) (rxn00838), EC 6.3.4.4
   GTP + L-Aspartate + IMP <=> Phosphate + GDP + 2 H+ + Adenylosuccinate  (cytosol)

29. N6-(1,2-Dicarboxyethyl)AMP AMP-lyase (rxn00800), EC 4.3.2.2
   Adenylosuccinate <=> AMP + Fumarate  (cytosol)

30. 1-(5'-Phosphoribosyl)-5-amino-4-(N-succinocarboxamide)-imidazole (rxn03136), EC 4.3.2.2
   SAICAR <=> Fumarate + AICAR  (cytosol)

31. 10-Formyltetrahydrofolate:5'-phosphoribosyl-5-amino-4- (rxn03137), EC 2.1.2.3
   10-Formyltetrahydrofolate + AICAR => Tetrahydrofolate + FAICAR  (cytosol)

32. Xanthosine-5'-phosphate:L-glutamine amido-ligase (AMP-forming) (rxn00917), EC 6.3.5.2
   H2O + ATP + L-Glutamine + XMP => PPi + AMP + L-Glutamate + H+ + GMP  (cytosol)

33. Xanthosine 5'-phosphate phosphohydrolase (rxn01961), EC 3.1.3.5, 3.1.3.5
   H2O + XMP => Phosphate + H+ + Xanthosine  (cytosol)

34. Adenosine 5'-monophosphate phosphohydrolase (rxn00132), EC 3.1.3.5, 3.1.3.5
   H2O + AMP => Phosphate + H+ + Adenosine  (cytosol)

35. ATP:nucleoside-diphosphate phosphatransferase (rxn00237), EC 2.7.4.6
   ATP + GDP <=> ADP + GTP  (cytosol)

36. ATP:nucleoside-diphosphate phosphatransferase (rxn00238), EC 2.7.4.6
   ATP + NDP <=> ADP + NTP  (cytosol)

37. Guanosine 5'-triphosphate pyrophosphohydrolase (rxn00301), EC 3.6.1.8, 3.6.1.19
   H2O + GTP => PPi + GMP  (cytosol)

38. ATP:GTP 3'-pyrophosphotransferase (rxn00303), EC 2.7.6.5
   ATP + GTP => AMP + Guanosine 5'-triphosphate,3'-diphosphate  (cytosol)

39. GTP:pyruvate O2-phosphotransferase (rxn00304), EC 2.7.1.40
   GDP + Phosphoenolpyruvate => Pyruvate + GTP  (cytosol)

40. GTP pyrophosphate-lyase (cyclizing) (rxn00307), EC 4.6.1.1, 4.6.1.2
   GTP => PPi + cGMP  (cytosol)

41. 3'-Phosphoadenylylsulfate nucleotidohydrolase (rxn00359), EC 3.6.1.9, 3.6.2.2
   H2O + 3-phosphoadenylylsulfate => Adenosine 3-5-bisphosphate + Sulfate + H+  (cytosol)

42. ATP:nucleoside-diphosphate phosphatransferase (rxn00515), EC 2.7.4.6
   ATP + IDP <=> ADP + ITP  (cytosol)

43. Inosine 5'-triphosphate pyrophosphohydrolase (rxn00514), EC 3.6.1.8, 3.6.1.19
   H2O + ITP => PPi + IMP  (cytosol)

44. ADPribose ribophosphohydrolase (rxn00775), EC 3.6.1.13
   H2O + ADPribose => AMP + ribose-5-phosphate  (cytosol)

45. 5-Phosphoribosylamine:pyrophosphate phosphoribosyltransferase (rxn00790), EC 2.4.2.14
   H2O + L-Glutamine + PRPP => PPi + L-Glutamate + 5-Phosphoribosylamine  (cytosol)

46. 5-Phospho-D-ribosylamine:glycine ligase (ADP-forming) (rxn02895), EC 6.3.4.13
   ATP + Glycine + 5-Phosphoribosylamine => ADP + Phosphate + H+ + GAR  (cytosol)

47. 10-Formyltetrahydrofolate:5'-phosphoribosylglycinamide (rxn03004), EC 2.1.2.2
   10-Formyltetrahydrofolate + GAR => H+ + Tetrahydrofolate + N-Formyl-GAR  (cytosol)

48. 5'-Phosphoribosylformylglycinamide:L-glutamine amido-ligase (rxn03084), EC 6.3.5.3
   H2O + ATP + L-Glutamine + N-Formyl-GAR => ADP + Phosphate + L-Glutamate + H+ + 5'-Phosphoribosylformylglycinamidine  (cytosol)

49. 2-(Formamido)-N1-(5-phosphoribosyl)acetamidine cyclo-ligase (rxn02937), EC 6.3.3.1
   ATP + 5'-Phosphoribosylformylglycinamidine <=> ADP + Phosphate + H+ + AIR  (cytosol)

50. XTP pyrophosphohydrolase (rxn01962), EC 3.6.1.19
   H2O + XTP => PPi + XMP  (cytosol)

51. ATP:nucleoside-diphosphate phosphatransferase (rxn02517), EC 2.7.4.6
   ATP + dIDP <=> ADP + dITP  (cytosol)

52. 2'-Deoxyinosine-5'-triphosphate pyrophosphohydrolase (rxn02518), EC 3.6.1.19
   H2O + dITP => PPi + dIMP  (cytosol)

53. 1-(5'-Phosphoribosyl)-5-amino-4-imidazolecarboxamide:pyrophosphate (rxn03039), EC 2.4.2.7
   PRPP + 5-Amino-4-imidazolecarboxyamide => PPi + AICAR  (cytosol)

54. 1-(5-Phosphoribosyl)-5-amino-4-carboxyimidazole:L-aspartate ligase (rxn03147), EC 6.3.2.6
   ATP + L-Aspartate + 5'-Phosphoribosyl-4-carboxy-5-aminoimidazole => ADP + Phosphate + 2 H+ + SAICAR  (cytosol)

55. Ureidoglycine aminohydrolase (rxn03842), EC 3.5.3.9
   H2O + Ureidoglycine <=> NH3 + Ureidoglycolate  (cytosol)

56. 5-carboxyamino-1-(5-phospho-D-ribosyl)imidazole carboxymutase (rxn05115), EC 5.4.99.18
   5'-Phosphoribosyl-4-carboxy-5-aminoimidazole => H+ + 5-phosphoribosyl-5-carboxyaminoimidazole  (cytosol)

57. Ribonucleotide reductase: GTP (rxn05234), EC 1.17.4.2
   GTP + trdrd => H2O + dGTP + trdox  (cytosol)

58. 2'-Deoxyguanosine 5'-triphosphate pyrophosphohydrolase (rxn01351), EC 3.6.1.19
   H2O + dGTP => PPi + dGMP  (cytosol)

59. 2'-Deoxyguanosine 5'-monophosphate phosphohydrolase (rxn01445), EC 3.1.3.5, 3.1.3.5
   H2O + dGMP => Phosphate + H+ + Deoxyguanosine  (cytosol)

60. dGTP triphosphohydrolase (rxn01352), EC 3.1.5.1
   H+ + Deoxyguanosine + Triphosphate => H2O + dGTP  (cytosol)

61. ATP:nucleoside-diphosphate phosphatransferase (rxn01353), EC 2.7.4.6
   ATP + dGDP <=> ADP + dGTP  (cytosol)

62. ATP:(d)GMP phosphotransferase (rxn01509), EC 2.7.4.12, 2.7.4.8
   ATP + dGMP <=> ADP + dGDP  (cytosol)

63. dATP:pyruvate O2-phosphotransferase (rxn01354), EC 2.7.1.40
   Phosphoenolpyruvate + dGDP => Pyruvate + dGTP  (cytosol)